nitric oxide biosynthesis II (mammals)

Organism: Chlamydomonas reinhardtii
Source: ChlamyCyc 9.0 (computationally predicted pathway/genome database)

Identifier: PWY-4983
Synonyms: L-citrulline-NO cycle; L-citrulline-nitric oxide cycle
Pathway class: L-arginine Degradation; Nitric Oxide Biosynthesis; L-arginine Biosynthesis
Evidence: computational

Summary:
Supporting evidence for this pathway in Chlamydomonas reinhardtii: Enzyme(s) that catalyzes one or more of the key reactions in this pathway were predicted in Chlamydomonas reinhardtii.

Summary from MetaCyc:

Nitric oxide (NO) plays an important role in cell signaling in the nervous system, and is implicated in synaptic plasticity. It also participates in the immunologic response to infection. In the vasculature NO relaxes smooth muscle and inhibits platelet and leukocyte adhesion.

NO is synthesized from arginine by nitric oxide synthase (NOS), generating L-citrulline as a by-product. NO production is absolutely dependent on arginine availability. Arginine can be provided either by exogenous sources (via blood circulation) or by the citrulline-NO cycle. In this cycle, arginine is used by NOS forming NO and citrulline, and then regenerated from citrulline by the combined action of the enzymes argininosuccinate synthase and argininosuccinate lyase.

The citrulline-NO cycle functions in many different types of cells. It has been demonstrated in endothelial cells [PMID 2236071], macrophages [PMID 1731766], and the peripheral nervous system, including canine enteric neurons [PMID 8545001], opossum internal anal sphincter [PMID 9098009] and canine esophageal sphincter [PMID 9575812].

The different enzymes of this cycle are coregulated. Coregulation of iNOS and argininosuccinate synthase has been shown in activated murine macrophage-like cells [PMID 7507106], in vascular smooth muscle cells [PMID 7511585], in in vivo-activated rat and mouse macrophages [PMID 8576237, 10409134], and in rodent and human pancreatic β-cells [PMID 7628352]. In addition, a coinduction of iNOS, argininosuccinate synthase and argininosuccinate lyase has been demonstrated PC12 cells [PMID 11072090].

Steps:
1. 2 L-arginine + 3 NADPH + H+ + 4 oxygen => 2 L-citrulline + 2 nitric oxide + 3 NADP+ + 4 H2O (EC 1.14.13.39; NITRIC-OXIDE-SYNTHASE-RXN)
   enzyme: nitric oxide synthase, encoded by Cre09.g400550, Cre07.g315400; evidence: computational
   follows step 3
2. L-aspartate + L-citrulline + ATP => H+ + L-arginino-succinate + diphosphate + AMP (EC 6.3.4.5; ARGSUCCINSYN-RXN)
   enzyme: argininosuccinate synthase, encoded by Cre09.g416050; evidence: computational
3. L-arginino-succinate <=> L-arginine + fumarate (EC 4.3.2.1; ARGSUCCINLYA-RXN)
   enzyme: argininosuccinate lyase, encoded by Cre01.g021251; evidence: computational

Genes (4): Cre09.g400550, Cre07.g315400, Cre09.g416050, Cre01.g021251
